MapMan bin: Cell wall organisation > cell wall proteins > hydroxyproline-rich glycoprotein activities > extensin activities > extensin glycosylation > extensin beta-1,2-arabinosyltransferase
Species: Oropetium thomaeum
Database: MapMan bin assignment (PLAZA 5.0)
Identifier: 21.4.1.3.3.2
Parent bin: Cell wall organisation > cell wall proteins > hydroxyproline-rich glycoprotein activities > extensin activities > extensin glycosylation

Genes assigned to this bin (1):
- Ot_Chr7_g16689
